Organism: Sisymbrium irio
Source: PlantRegMap
Method: promoter motif matches that lie in conserved elements or pass the FunTFBS conservation filter

Targets with a functional binding site (FunTFBS) (532):
676707856 676707864 676708162 676708234 676708302 676708332 676709082 676709572 676709764 676709912 676709914 676710806 676710812 676712386 676712602 676712662 676712748 676713268 676714044 676714166 676714742 676714868 676714872 676714952 676715088
676715414 676715506 676715514 676715536 676715538 676715682 676716248 676716514 676716568 676716630 676716650 676716676 676716952 676716974 676717316 676717508 676717806 676717864 676717880 676718070 676718124 676718140 676718198 676718248 676718254
676718310 676718400 676718402 676718598 676718600 676718874 676718930 676719084 676719102 676719340 676719344 676720258 676720386 676720532 676720558 676720652 676720662 676720664 676720672 676720696 676720740 676720812 676721040 676721110 676721124
676721156 676721188 676721200 676721270 676721284 676721556 676721722 676721904 676721986 676722152 676722580 676722908 676722984 676723384 676723426 676723464 676723544 676723546 676723924 676724242 676724578 676725500 676725544 676725562 676725568
676725598 676725896 676725912 676725958 676726044 676726066 676726112 676726114 676726392 676726678 676726684 676726772 676726842 676726866 676726926 676727110 676727174 676727294 676727540 676727586 676727900 676727904 676727914 676727948 676728212
676728240 676728242 676728260 676728282 676728296 676728496 676728622 676728738 676728960 676729098 676729182 676729202 676729670 676729680 676729752 676729956 676729986 676730446 676730748 676730766 676731044 676731052 676731054 676731120 676731154
676731234 676731256 676731280 676731316 676731330 676731344 676731468 676731506 676731724 676731840 676731896 676732352 676732400 676732860 676733100 676733732 676733950 676734046 676734544 676734582 676734646 676734662 676734754 676734782 676734896
676735124 676735262 676735322 676735336 676735370 676735430 676735482 676735484 676735614 676735716 676735718 676736570 676736604 676737100 676737138 676737228 676737316 676737364 676737386 676737402 676737404 676737420 676737674 676737748 676737750
676737798 676737938 676738002 676738032 676738046 676738050 676738060 676738150 676738184 676738186 676738188 676738286 676738480 676738656 676739190 676739302 676739372 676739410 676739438 676739470 676739562 676739844 676740086 676740282 676740284
676740444 676741302 676741428 676741458 676741652 676742556 676742882 676743022 676743036 676743124 676743288 676743302 676744026 676744142 676744378 676744666 676744940 676744966 676745418 676745666 676745674 676745720 676745766 676745768 676745860
676745862 676745936 676745956 676745972 676746162 676746218 676747014 676747018 676747054 676747070 676747232 676747700 676747742 676747810 676747862 676748036 676748054 676748252 676748258 676748312 676748460 676748810 676748998 676749126 676749148
676749328 676749650 676749698 676750318 676750636 676750648 676750670 676750710 676751062 676751350 676751386 676751534 676751548 676751650 676751904 676751940 676752002 676752074 676752086 676752132 676752154 676752320 676752428 676752486 676752650
676752926 676752928 676752936 676752944 676753204 676753294 676753306 676753344 676753368 676753444 676753476 676753602 676753790 676754274 676754324 676754326 676754604 676754866 676754868 676754924 676755212 676755362 676755406 676755542 676755710
676755716 676755782 676755802 676756148 676756152 676756440 676756454 676756510 676756692 676757054 676757140 676757230 676757256 676757464 676757480 676757846 676757858 676758028 676758324 676758496 676758520 676758530 676759004 676759324 676759436
676759538 676759650 676759714 676760244 676760292 676760358 676760360 676760652 676760656 676760658 676760680 676760886 676761336 676761430 676762318 676762352 676762358 676762598 676762614 676762658 676763018 676763048 676763706 676763724 676763832
676763834 676764386 676764556 676764578 676764658 676764810 676764914 676764926 676764948 676765082 676765130 676765434 676765436 676765482 676765764 676765952 676766186 676766246 676766352 676766420 676766542 676766608 676766620 676766736 676766878
676767250 676767252 676767270 676767378 676767432 676767582 676767732 676767748 676767864 676768874 676768946 676768984 676769344 676770448 676770512 676771074 676771076 676771492 676771692 676771864 676772264 676772278 676772316 676772638 676773040
676773048 676774246 676774380 676774382 676774564 676774866 676774920 676774942 676775110 676775288 676775290 676776032 676776060 676776120 676776546 676776674 676776814 676776872 676777146 676777298 676777390 676777558 676778076 676778918 676779124
676779194 676779848 676780018 676780074 676780180 676780182 676780668 676780670 676780674 676780788 676780800 676780822 676780844 676780928 676781226 676781352 676781474 676781612 676781912 676782218 676782244 676782410 676783094 676783140 676783302
676784426 676784608 676784716 676784768 676784818 676784902 676785152 676785160 676785206 676785652 676785674 676785926 676786122 676786178 676786192 676786250 676786272 676786608 676786614 676786624 676787550 676787916 676787942 676788070 676788200
676788216 676788258 676788572 676788766 676789072 676789188 676789206 676789246 676789320 676789350 676789354 676789456 676789552 676789988 676790018 676790160 676790440 676790482 676790996 676791680 676792100 676792408 676792434 676792586 676792890
676792912 676792928 676793620 676794220 676794420 676794604 676794814

Targets with a motif in a conserved element (1853):
676707778 676707854 676708288 676708296 676708444 676708446 676708448 676708472 676708506 676708530 676708560 676708638 676708642 676708804 676708838 676708858 676708964 676708966 676709032 676709066 676709212 676709232 676709304 676709306 676709312
676709314 676709378 676709390 676709420 676709528 676709602 676709688 676709716 676709776 676709792 676709864 676709894 676709902 676709918 676709978 676709992 676709998 676710000 676710004 676710010 676710014 676710048 676710066 676710068 676710072
676710074 676710094 676710108 676710110 676710112 676710464 676710690 676710706 676710768 676710822 676710840 676710864 676710940 676710946 676711030 676711048 676711178 676711322 676711582 676711976 676711978 676711982 676711994 676712056 676712136
676712324 676712554 676712596 676712606 676712612 676712618 676712620 676712700 676712702 676712718 676712732 676712734 676712744 676712752 676712768 676712894 676712900 676712918 676713058 676713098 676713100 676713172 676713182 676713238 676713272
676713418 676713530 676713536 676713642 676713648 676713826 676713832 676713942 676714174 676714176 676714186 676714208 676714294 676714370 676714386 676714440 676714502 676714666 676714668 676714670 676714680 676714682 676714684 676714688 676714708
676714718 676714814 676714826 676714842 676714848 676714852 676714930 676714962 676714970 676714986 676714992 676714996 676715028 676715106 676715186 676715270 676715404 676715466 676715474 676715516 676715544 676715624 676715626 676715702 676715728
676715736 676715750 676715770 676715848 676715886 676715888 676715912 676715968 676716062 676716224 676716236 676716270 676716294 676716344 676716362 676716492 676716540 676716578 676716580 676716584 676716586 676716600 676716610 676716628 676716644
676716656 676716690 676716704 676716724 676716904 676716926 676716946 676716948 676717002 676717058 676717156 676717164 676717216 676717288 676717304 676717350 676717364 676717404 676717442 676717450 676717698 676717706 676717708 676717724 676717786
676717804 676717810 676717862 676717874 676717932 676717934 676717968 676717974 676718008 676718012 676718022 676718026 676718036 676718088 676718108 676718156 676718162 676718176 676718206 676718208 676718214 676718224 676718238 676718278 676718290
676718316 676718350 676718360 676718858 676718878 676718946 676718948 676719090 676719124 676719142 676719176 676719258 676719350 676719410 676719512 676719608 676719612 676719734 676719836 676719940 676720240 676720480 676720492 676720550 676720562
676720578 676720604 676720640 676720722 676720748 676720784 676720790 676720802 676720822 676720824 676720878 676720980 676721086 676721118 676721142 676721152 676721186 676721204 676721228 676721234 676721274 676721280 676721282 676721324 676721330
676721332 676721344 676721362 676721366 676721368 676721376 676721382 676721426 676721594 676721626 676721688 676721692 676721694 676721788 676721854 676721936 676721942 676721954 676722062 676722088 676722128 676722144 676722162 676722186 676722206
676722392 676722666 676722924 676722926 676722976 676723018 676723060 676723066 676723074 676723154 676723176 676723178 676723180 676723184 676723202 676723234 676723290 676723302 676723304 676723338 676723346 676723348 676723352 676723354 676723364
676723456 676723458 676723486 676723526 676723574 676723592 676723628 676723650 676723656 676723706 676723712 676723904 676724088 676724150 676724168 676724482 676724484 676724490 676724516 676724526 676724546 676724550 676724610 676724622 676724624
676724638 676724640 676724652 676724676 676724692 676724698 676724704 676724982 676725000 676725176 676725190 676725276 676725330 676725352 676725354 676725358 676725372 676725382 676725462 676725510 676725534 676725570 676725572 676725618 676725634
676725680 676725730 676725822 676725838 676725842 676725844 676725846 676725860 676725892 676725902 676725934 676725944 676725962 676726014 676726054 676726124 676726126 676726156 676726196 676726206 676726216 676726314 676726384 676726510 676726554
676726614 676726632 676726654 676726740 676726754 676726802 676726830 676726838 676726914 676726916 676726938 676726940 676726942 676726954 676726986 676726990 676726998 676727028 676727030 676727062 676727076 676727080 676727124 676727126 676727144
676727166 676727214 676727244 676727260 676727270 676727284 676727350 676727384 676727430 676727504 676727570 676727584 676727590 676727592 676727626 676727628 676727924 676727934 676727964 676728024 676728026 676728066 676728086 676728170 676728252
676728292 676728294 676728434 676728460 676728468 676728476 676728506 676728556 676728570 676728590 676728638 676728772 676728774 676728822 676729044 676729060 676729164 676729178 676729204 676729418 676729440 676729446 676729450 676729454 676729466
676729502 676729542 676729562 676729564 676729582 676729590 676729610 676729624 676729662 676729702 676729712 676729716 676729718 676729746 676729826 676729828 676729842 676729854 676729990 676729994 676730056 676730058 676730064 676730138 676730200
676730388 676730420 676730444 676730448 676730458 676730460 676730462 676730474 676730516 676730518 676730562 676730658 676730924 676730944 676730948 676730978 676730986 676731028 676731048 676731068 676731076 676731092 676731106 676731108 676731130
676731132 676731134 676731146 676731156 676731252 676731254 676731298 676731340 676731362 676731364 676731376 676731414 676731426 676731428 676731430 676731450 676731464 676731744 676731752 676731762 676731800 676731818 676731862 676731874 676731876
676732020 676732064 676732100 676732102 676732104 676732312 676732350 676732404 676732418 676732456 676732460 676732482 676732486 676732494 676732520 676732542 676732578 676732584 676732586 676732592 676732602 676732614 676732624 676732650 676732672
676732728 676732734 676732738 676732782 676732798 676732802 676732816 676732834 676732978 676732982 676732984 676732990 676733116 676733162 676733348 676733446 676733452 676733496 676733516 676733552 676733590 676733604 676733636 676733656 676733698
676733710 676733734 676734076 676734078 676734082 676734362 676734518 676734520 676734570 676734588 676734608 676734630 676734674 676734678 676734694 676734698 676734710 676734720 676734744 676734774 676734808 676734848 676734880 676734888 676734898
676734908 676734922 676734966 676734986 676734988 676735032 676735052 676735082 676735086 676735090 676735176 676735196 676735340 676735418 676735422 676735424 676735488 676735514 676735524 676735526 676735540 676735542 676735554 676735562 676735626
676735628 676735688 676735710 676735712 676735742 676735748 676735772 676735774 676735788 676735804 676735872 676735874 676735898 676735930 676736104 676736126 676736230 676736370 676736606 676736652 676736882 676736916 676736932 676737058 676737088
676737092 676737102 676737112 676737118 676737142 676737144 676737212 676737216 676737330 676737346 676737374 676737394 676737478 676737518 676737544 676737564 676737572 676737600 676737772 676737792 676737794 676737864 676737878 676737950 676737972
676737976 676737982 676737984 676738034 676738164 676738190 676738682 676738754 676738758 676738864 676738904 676739152 676739170 676739172 676739308 676739342 676739346 676739354 676739356 676739364 676739374 676739404 676739440 676739448 676739524
676739538 676739546 676739560 676739572 676739586 676739614 676739660 676739664 676739700 676739714 676739718 676739722 676739744 676739746 676739766 676739916 676740010 676740016 676740062 676740186 676740260 676740354 676740460 676740464 676740502
676740508 676740512 676740522 676740542 676740558 676740568 676740576 676740630 676740638 676740666 676740676 676740842 676740920 676740922 676741006 676741078 676741274 676741368 676741386 676741424 676741442 676741446 676741464 676741642 676741644
676741656 676741686 676741708 676741722 676741916 676742104 676742120 676742126 676742144 676742176 676742182 676742190 676742216 676742260 676742310 676742316 676742320 676742386 676742516 676742772 676742848 676742860 676742914 676742936 676742952
676742958 676742960 676742976 676742988 676742994 676743008 676743040 676743046 676743058 676743080 676743082 676743102 676743104 676743106 676743140 676743144 676743184 676743236 676743256 676743258 676743278 676743316 676743318 676743350 676743400
676743462 676743496 676743566 676743586 676743608 676743668 676743744 676743782 676743800 676743808 676743834 676743894 676743900 676743916 676743984 676743996 676744018 676744024 676744044 676744052 676744060 676744098 676744102 676744192 676744202
676744204 676744206 676744218 676744258 676744324 676744376 676744396 676744408 676744488 676744602 676744604 676744632 676744694 676744706 676744716 676744832 676744834 676744836 676744846 676744930 676744932 676744958 676745028 676745190 676745208
676745390 676745442 676745652 676745698 676745716 676745738 676745750 676745752 676745754 676745758 676745770 676745790 676745800 676745838 676745850 676745852 676745856 676745914 676745918 676745974 676746000 676746102 676746118 676746182 676746186
676746278 676746372 676746422 676746504 676746544 676746546 676746556 676746594 676746646 676746654 676746674 676746678 676746716 676746766 676746770 676746824 676746904 676746982 676747030 676747068 676747088 676747104 676747110 676747192 676747202
676747204 676747208 676747230 676747432 676747486 676747492 676747514 676747528 676747538 676747540 676747648 676747658 676747668 676747694 676747708 676747730 676747744 676748048 676748092 676748096 676748100 676748118 676748124 676748132 676748194
676748198 676748230 676748232 676748238 676748292 676748296 676748408 676748424 676748456 676748480 676748532 676748534 676748556 676748562 676748564 676748566 676748818 676748820 676748822 676748900 676748944 676748974 676749040 676749090 676749100
676749104 676749108 676749116 676749174 676749176 676749178 676749206 676749226 676749230 676749240 676749242 676749252 676749254 676749264 676749278 676749316 676749334 676749362 676749406 676749410 676749430 676749490 676749524 676749564 676749576
676749598 676749606 676749740 676749820 676749830 676749856 676749906 676750040 676750044 676750068 676750108 676750126 676750130 676750296 676750326 676750588 676750608 676750618 676750622 676750646 676750664 676750694 676750704 676750722 676751100
676751102 676751116 676751216 676751226 676751244 676751322 676751344 676751352 676751382 676751430 676751464 676751472 676751494 676751504 676751524 676751530 676751560 676751636 676751654 676751708 676751812 676751882 676751888 676751974 676751984
676751986 676751994 676752004 676752020 676752064 676752150 676752170 676752174 676752184 676752188 676752208 676752312 676752316 676752318 676752330 676752346 676752348 676752360 676752364 676752368 676752372 676752380 676752452 676752456 676752472
676752490 676752510 676752570 676752626 676752646 676752648 676752664 676752666 676752670 676752684 676752714 676752736 676752816 676752858 676752862 676752876 676752890 676752892 676752906 676752950 676753032 676753082 676753192 676753228 676753240
676753292 676753314 676753332 676753358 676753380 676753404 676753440 676753442 676753480 676753504 676753518 676753522 676753532 676753534 676753572 676753574 676753630 676753664 676753668 676753676 676753706 676753710 676753712 676753718 676753732
676753754 676753826 676754040 676754058 676754078 676754248 676754250 676754252 676754350 676754354 676754360 676754362 676754386 676754438 676754440 676754458 676754526 676754536 676754540 676754566 676754718 676754746 676754756 676754760 676754788
676754942 676754992 676755098 676755166 676755192 676755194 676755196 676755210 676755264 676755266 676755290 676755304 676755328 676755334 676755358 676755360 676755380 676755400 676755450 676755546 676755560 676755600 676755650 676755672 676755678
676755698 676755700 676755798 676755872 676755888 676755916 676755950 676755982 676756060 676756122 676756218 676756352 676756388 676756390 676756488 676756490 676756524 676756618 676756690 676756746 676756758 676756788 676756862 676756866 676756868
676756882 676756898 676756902 676756908 676756944 676757036 676757098 676757114 676757122 676757126 676757128 676757146 676757280 676757286 676757294 676757338 676757354 676757388 676757412 676757414 676757592 676757634 676757672 676757674 676757678
676757812 676757870 676757888 676757950 676757972 676758002 676758016 676758162 676758234 676758252 676758258 676758330 676758332 676758340 676758368 676758380 676758390 676758394 676758468 676758504 676758506 676758556 676758660 676758668 676758676
676758680 676758752 676758852 676758862 676758864 676758868 676758876 676758886 676758888 676758938 676759164 676759166 676759176 676759182 676759308 676759330 676759424 676759448 676759472 676759484 676759512 676759596 676759724 676759746 676759808
676759810 676759856 676759858 676759958 676759962 676760028 676760030 676760172 676760266 676760272 676760364 676760366 676760560 676760594 676760616 676760632 676760638 676760650 676760678 676760694 676760696 676760738 676760772 676760820 676760828
676760870 676760872 676760876 676760892 676761000 676761150 676761152 676761170 676761270 676761290 676761330 676761460 676761510 676761532 676761822 676761874 676761876 676761880 676761884 676761894 676761938 676761954 676761956 676762098 676762178
676762312 676762330 676762458 676762460 676762482 676762530 676762582 676762592 676762624 676762652 676762654 676762692 676762930 676763004 676763006 676763020 676763042 676763046 676763050 676763058 676763222 676763430 676763448 676763556 676763560
676763676 676764046 676764048 676764118 676764136 676764192 676764194 676764260 676764332 676764334 676764366 676764428 676764436 676764438 676764876 676764906 676764922 676764934 676764952 676764966 676764984 676764990 676764992 676765008 676765046
676765064 676765088 676765090 676765098 676765100 676765110 676765122 676765128 676765166 676765184 676765190 676765360 676765362 676765370 676765376 676765472 676765476 676765488 676765568 676765700 676765710 676765732 676765792 676765822 676765862
676765866 676765954 676766014 676766016 676766018 676766050 676766052 676766108 676766124 676766178 676766190 676766200 676766218 676766234 676766360 676766370 676766402 676766426 676766464 676766488 676766602 676766894 676766912 676767176 676767216
676767284 676767434 676767548 676767832 676767856 676767880 676767980 676768016 676768380 676768688 676768888 676769328 676769366 676769396 676769434 676769446 676769632 676770124 676770488 676770548 676770690 676771126 676771500 676771516 676771574
676771736 676771752 676771770 676771772 676771784 676771816 676771820 676771884 676771894 676771906 676771996 676772150 676772198 676772200 676772208 676772216 676772228 676772238 676772240 676772248 676772270 676772360 676772362 676772364 676772674
676772822 676773038 676773062 676773086 676773102 676773104 676773170 676773192 676773194 676773216 676773224 676773246 676773266 676773278 676773288 676773484 676773620 676773652 676773756 676773772 676773876 676773916 676773936 676773940 676774220
676774298 676774366 676774438 676774534 676774540 676774580 676774792 676774804 676775056 676775294 676775344 676775366 676775380 676775592 676775704 676775906 676775908 676775912 676775916 676775924 676775930 676775974 676775988 676775994 676776086
676776162 676776206 676776242 676776244 676776254 676776256 676776280 676776608 676776614 676776672 676776702 676776922 676776924 676776998 676777136 676777140 676777204 676777468 676777536 676777658 676777676 676777694 676777776 676777788 676777826
676777980 676777990 676777992 676777994 676778016 676778038 676778134 676778294 676778546 676778662 676778734 676778790 676778854 676778864 676779068 676779222 676779288 676779290 676779302 676779304 676779332 676779334 676779348 676779358 676779396
676779398 676779400 676779470 676779498 676779588 676779598 676779894 676779904 676780060 676780090 676780112 676780140 676780242 676780372 676780374 676780498 676780508 676780590 676780600 676780646 676780688 676780728 676780770 676780820 676780840
676780912 676780974 676780988 676780992 676781010 676781040 676781042 676781100 676781124 676781126 676781216 676781304 676781364 676781390 676781430 676781446 676781468 676781494 676781660 676781676 676781684 676781712 676781774 676781776 676781898
676781930 676781950 676782000 676782098 676782148 676782194 676782226 676782304 676782328 676782340 676782354 676782374 676782400 676782420 676782426 676782428 676782436 676782464 676782544 676782574 676782584 676782616 676782624 676782640 676782648
676782700 676783148 676783306 676783326 676783444 676783696 676783698 676783742 676783768 676783934 676784020 676784060 676784100 676784132 676784150 676784338 676784362 676784378 676784472 676784482 676784512 676784514 676784564 676784588 676784638
676784646 676784648 676784668 676784706 676785036 676785130 676785148 676785214 676785232 676785236 676785290 676785306 676785310 676785414 676785526 676785528 676785530 676785542 676785572 676785590 676785596 676785642 676785644 676785670 676785686
676785730 676785780 676785786 676785822 676786070 676786072 676786086 676786088 676786138 676786168 676786172 676786190 676786214 676786298 676786300 676786342 676786406 676786618 676786626 676786682 676786690 676786738 676786740 676786754 676786824
676786944 676787102 676787140 676787406 676787526 676787780 676787856 676787882 676787886 676787908 676787920 676787968 676788054 676788094 676788102 676788122 676788142 676788158 676788178 676788198 676788210 676788236 676788240 676788256 676788388
676788430 676788532 676788580 676788616 676788868 676788922 676788948 676788968 676788974 676788984 676788996 676789006 676789022 676789060 676789062 676789064 676789094 676789096 676789110 676789136 676789172 676789184 676789186 676789190 676789210
676789216 676789232 676789234 676789386 676789408 676789414 676789482 676789486 676789512 676789616 676789630 676789632 676789646 676789714 676789726 676789748 676789764 676789766 676789864 676789874 676789902 676789920 676789922 676789978 676789992
676790006 676790012 676790024 676790030 676790038 676790188 676790352 676790564 676790850 676791046 676791052 676791062 676791428 676791526 676791672 676791706 676791782 676791986 676792246 676792418 676792420 676792446 676792490 676792632 676792636
676792666 676792720 676792740 676792746 676792916 676792930 676792990 676793018 676793088 676793338 676793410 676793432 676793444 676793720 676793978 676794040 676794100 676794116 676794118 676794122 676794144 676794188 676794452 676794532 676794538
676794618 676794646 676794666

Regulon: 676774526 targets
